Pathway: Flagellar assembly - Janthinobacterium sp. HH102
KEGG pathway jah02040
Organism: Janthinobacterium sp. HH102 (Prokaryotes > Bacteria > Betaproteobacteria > Janthinobacterium)
Projected from a reference pathway through KEGG orthologs, so not all of it need apply to this organism.
Class: Cellular Processes > Cell motility

Genes:
fliE_1 (JAB4_027150): Flagellar hook-basal body complex protein FliE [K02408]
fliE_2 (JAB4_046460): Flagellar hook-basal body complex protein FliE [K02408]
JAB4_027140: Secretory protein of YscJ/FliF family protein [K02409]
fliF (JAB4_046470): Flagellar M-ring protein [K02409]
fliG_1 (JAB4_027130): Flagellar motor switch protein FliG [K02410]
fliG_2 (JAB4_046480): Flagellar motor switch protein FliG [K02410]
JAB4_027120: Flagellar assembly protein FliH [K02411]
fliH (JAB4_046490): Flagellar assembly protein FliH [K02411]
fliI_1 (JAB4_027110): Flagellum-specific ATP synthase [K02412; EC 7.4.2.8]
fliI_2 (JAB4_046500): Flagellum-specific ATP synthase [K02412; EC 7.4.2.8]
fliJ (JAB4_046510): Flagellar FliJ protein [K02413]
JAB4_027060: Flagellar hook-length control protein FliK [K02414]
JAB4_046520: Flagellar hook-length control protein FliK [K02414]
JAB4_027050: hypothetical protein [K02415]
JAB4_046530: Flagellar basal body-associated protein FliL [K02415]
JAB4_027160: hypothetical protein [K02416]
fliM (JAB4_046540): Flagellar motor switch protein FliM [K02416]
JAB4_027170: hypothetical protein [K02417]
fliN (JAB4_046550): Flagellar motor switch protein FliN [K02417]
JAB4_046560: Flagellar biosynthesis protein, FliO [K02418]
fliP_1 (JAB4_027180): Flagellar biosynthetic protein FliP [K02419]
fliP_2 (JAB4_046570): Flagellar biosynthetic protein FliP [K02419]
JAB4_027190: Bacterial export protein, family 3 [K02420]
JAB4_046580: Bacterial export protein, family 3 [K02420]
JAB4_027200: Bacterial export protein, family 1 [K02421]
JAB4_046590: Bacterial export protein, family 1 [K02421]
flhA_3 (JAB4_027220): Flagellar biosynthesis protein FlhA [K02400]
flhA_4 (JAB4_046860): Flagellar biosynthesis protein FlhA [K02400]
flhB_1 (JAB4_027210): Flagellar biosynthetic protein FlhB [K02401]
flhB_3 (JAB4_046870): Flagellar biosynthetic protein FlhB [K02401]
JAB4_026980: Chaperone for flagella basal body P-ring formation [K02386]
flgA (JAB4_046750): Flagella basal body P-ring formation protein FlgA [K02386]
flgB_1 (JAB4_026970): Flagellar basal body rod protein FlgB [K02387]
flgB_2 (JAB4_046740): Flagellar basal body rod protein FlgB [K02387]
flgB_3 (JAB4_058340): Flagellar basal body rod protein FlgB [K02387]
flgC_1 (JAB4_026960): Flagellar basal-body rod protein FlgC [K02388]
flgC_2 (JAB4_046730): Flagellar basal-body rod protein FlgC [K02388]
JAB4_026950: hypothetical protein [K02389]
flgD (JAB4_046720): Basal-body rod modification protein FlgD [K02389]
flgE (JAB4_026940): Flagellar hook protein FlgE [K02390]
JAB4_046710: hypothetical protein [K02390]
flgF_1 (JAB4_026930): Flagellar basal-body rod protein FlgF [K02391]
flgF_2 (JAB4_046700): Flagellar basal-body rod protein FlgF [K02391]
flgG_1 (JAB4_026920): Flagellar basal-body rod protein FlgG [K02392]
flgG_2 (JAB4_046690): Flagellar basal-body rod protein FlgG [K02392]
flgH_1 (JAB4_026910): Flagellar L-ring protein [K02393]
flgH_2 (JAB4_046680): Flagellar L-ring protein [K02393]
flgI_1 (JAB4_026900): Flagellar P-ring protein [K02394]
flgI_2 (JAB4_046670): Flagellar P-ring protein [K02394]
JAB4_026890: hypothetical protein [K02395]
JAB4_026990: Mannosyl-glycoprotein endo-beta-N-acetylglucosaminidase [K02395]
flgJ (JAB4_046660): Peptidoglycan hydrolase FlgJ [K02395]
JAB4_026880: hypothetical protein [K02396]
JAB4_046650: hypothetical protein [K02396]
flgL (JAB4_026870): Flagellar hook-associated protein 3 [K02397]
JAB4_046640: hypothetical protein [K02397]
hag_1 (JAB4_027240): Flagellin [K02406]
hag_2 (JAB4_027250): Flagellin [K02406]
fliC (JAB4_046380): B-type flagellin [K02406]
fliD (JAB4_027090): B-type flagellar hook-associated protein 2 [K02407]
JAB4_041190: hypothetical protein [K02407]
JAB4_046400: hypothetical protein [K02407]
fliS_1 (JAB4_027080): Flagellar secretion chaperone FliS [K02422]
fliS_2 (JAB4_046410): Flagellar secretion chaperone FliS [K02422]
JAB4_015560: Flagellar protein FliT [K02423]
fliT (JAB4_046420): Flagellar protein FliT [K02423]
motA_1 (JAB4_022210): Motility protein [K02556]
lafT (JAB4_027030): Chemotaxis protein LafT [K02556]
motA_2 (JAB4_041050): Motility protein [K02556]
pomA (JAB4_046820): Chemotaxis protein PomA [K02556]
motB_1 (JAB4_022220): Motility protein [K02557]
lafU (JAB4_027020): Chemotaxis protein LafU [K02557]
motB_2 (JAB4_046810): Motility protein [K02557]
JAB4_027010: hypothetical protein [K02398]
JAB4_046760: Anti-sigma-28 factor, FlgM [K02398]
JAB4_027000: FlgN protein [K02399]
JAB4_046770: FlgN protein [K02399]
rpoD_1 (JAB4_021210): RNA polymerase sigma factor RpoD [K03086]
rpoD_2 (JAB4_050230): RNA polymerase sigma factor RpoD [K03086]
flhD (JAB4_022160): Flagellar transcriptional regulator FlhD [K02403]
flhC (JAB4_022170): Flagellar transcriptional regulator FlhC [K02402]
rpoN (JAB4_007660): RNA polymerase sigma-54 factor [K03092]
lafS (JAB4_027040): RNA polymerase sigma factor for flagellar operon [K02405]
fliA (JAB4_046830): RNA polymerase sigma factor FliA [K02405]

Related pathways:
Bacterial chemotaxis; Bacterial secretion system
